Reactions with no subsystem in Fistulifera solaris (part 6 of 9)
Subsystem of 16bestgem Fistulifera solaris, a genome-scale metabolic model of Fistulifera solaris. It holds 1078 reactions and 4192 genes.

reaction | equation | compartment | EC | gene rule | PMID
5-amino-4-imidazolecarboxamide phosphoribosyltransferase | 5-amino-4-imidazolecarboxyamide + 5-phospho-α-D-ribose 1-diphosphate => 5-amino-1-(5-phospho-D-ribosyl)imidazole-4-carboxamide + diphosphate | cytosol | - | (FisN_19Lh184 and FisN_19Hh184) or (FisN_21Hh220 and FisN_21Lh220) | -
RXN-14283 | maltoheptaose + H2O => maltohexaose + D-glucopyranose | cytosol | - | (FisN_14Lh234 and FisN_14Hh234) or (FisN_5Lh368 and FisN_5Hh368) or (FisN_2Hh510 and FisN_2Lh510) | -
Maltodextrin glucosidase (maltohexaose) | maltohexaose + H2O => maltopentaose + D-glucopyranose | cytosol | - | (FisN_14Lh234 and FisN_14Hh234) or (FisN_5Lh368 and FisN_5Hh368) or (FisN_2Hh510 and FisN_2Lh510) | -
Maltodextrin glucosidase (maltopentaose) | maltopentaose + H2O => maltotetraose + D-glucopyranose | cytosol | - | (FisN_14Lh234 and FisN_14Hh234) or (FisN_5Lh368 and FisN_5Hh368) or (FisN_2Hh510 and FisN_2Lh510) | -
rxn02265 | preuroporphyrinogen => uroporphyrinogen-I + H2O | cytosol | - | - | -
uroporphyrinogen decarboxylase | uroporphyrinogen-I + 4 H+ => coproporphyrinogen I + 4 CO2 | cytosol | - | (FisN_8Hh243 and FisN_8Lh243) or (FisN_8Lh174 and FisN_8Hh174) or (FisN_16Lh066 and FisN_16Hh066) or (FisN_18Lh226 and FisN_18Hh226) | -
RXN-14455 | Cu+ [cytosol] + ATP [cytosol] + H2O [cytosol] => Cu+ [extracellular] + ADP [cytosol] + phosphate [cytosol] + H+ [cytosol] | several | - | (FisN_18Lh138 and FisN_7Hh274 and FisN_7Lh274 and FisN_18Hh138) or (FisN_29Lh115 and FisN_29Hh115) or (FisN_6Lh152 and FisN_6Hh152) or (FisN_1Hh634 and FisN_1Lh634) or (FisN_25Hh216 and FisN_25Lh216) | -
RXN-14501 | aldehydo-D-mannose => β-D-mannopyranose | cytosol | - | - | -
RXN-14503 | aldehydo-D-xylose <=> D-xylopyranose | cytosol | - | - | -
dihydrodiol dehydrogenase / D-xylose 1-dehydrogenase (NADP) | D-xylopyranose + NADP+ <=> D-xylono-1,5-lactone + NADPH + H+ | cytosol | - | (FisN_12Lh188 and FisN_12Hh188) or (FisN_2HuN21) or (FisN_26Hh159 and FisN_26Lh159) | -
RXN-22817 | D-Xylf <=> D-xylopyranose | cytosol | - | - | -
RXN-14549 | S-adenosyl-L-methionine + adenine2142 in 25S rRNA => H+ + N1-methyladenine2142 in 25S rRNA + S-adenosyl-L-homocysteine | cytosol | - | FisN_21Lh154 and FisN_21Hh154 | -
ribosomal RNA-processing protein 8 | S-adenosyl-L-methionine + adenine645 in 25S rRNA => N1-methyladenine645 in 25S rRNA + S-adenosyl-L-homocysteine + H+ | cytosol | - | FisN_7Hh138 and FisN_7Lh138 | -
RXN-14727 | propionamide + H2O => propanoate + ammonium | cytosol | - | (FisN_10Hh244 and FisN_10Lh244) or (FisN_12Lu181) or (FisN_6Hh421 and FisN_6Lh421) or (FisN_7Hh061 and FisN_7Lh061) | -
Acetamide amidohydrolase | H2O + acetamide => acetate + ammonium | cytosol | - | (FisN_6Hh421 and FisN_6Lh421) or (FisN_10Hh244 and FisN_10Lh244) or (FisN_12Lu181) or (FisN_7Hh061 and FisN_7Lh061) | -
RXN-14744 | testosterone + 3 a reduced [NADPH-hemoprotein reductase] + 3 dioxygen => 17β-estradiol + 3 an oxidized [NADPH-hemoprotein reductase] + 4 H2O + formate + H+ | cytosol | - | FisN_1Lh134 and FisN_1Hh134 | -
17beta-estradiol 17-dehydrogenase / 3alpha(17beta)-hydroxysteroid dehydrogenase (NAD+) | 17β-estradiol + NAD+ <=> estrone + NADH + H+ | cytosol | - | (FisN_20Lh164 and FisN_20Hh164) or (FisN_9Hu162) or (FisN_20Hh225) or (FisN_20Lh225) | -
RXN-14808 | aldehydo-L-arabinose <=> L-Arabinose | cytosol | - | - | -
RXN-14904 | α-D-ribofuranose <=> β-D-ribofuranose | cytosol | - | - | -
5'-AMP-activated protein kinase, catalytic alpha subunit | ATP + a [protein]-L-threonine => ADP + a [protein] L-threonine phosphate + H+ | cytosol | - | (FisN_24Hh100 and FisN_24Lh100) or (FisN_38Hh012 and FisN_38Lh012 and FisN_30Hh015 and FisN_30Lh015) or (FisN_19Hh079 and FisN_19Lh079) or (FisN_11Lh195 and FisN_11Hh195) or (FisN_27Hh060 and FisN_27Lh060) or (FisN_3Hh269 and FisN_6Lh370 and FisN_35Lh004 and FisN_3Lh269 and FisN_6Hh370 and FisN_36Lu055 and FisN_35Hh004) or (FisN_22Lh127 and FisN_22Hh127) or (FisN_12Lh319 and FisN_12Hh319) or (FisN_16Lh206 and FisN_16Hh206) or (FisN_14Lh191 and FisN_14Hh191) or (FisN_6Hh337 and FisN_6Lh337) or (FisN_17Hh004) or (FisN_17Lh004) | -
RXN0-1241 | S-adenosyl-L-methionine + a [release factor]-L-glutamine => a [release factor]-N5-methyl-L-glutamine + S-adenosyl-L-homocysteine + H+ | cytosol | - | (FisN_9Lu240) or (FisN_20Hh259 and FisN_20Lh259) or (FisN_31Lh074 and FisN_31Hh074) or (FisN_15Lh328 and FisN_15Hh328) | -
RXN-15041 | a D-aminoacyl-[tRNA] + H2O => a D-amino acid + an uncharged tRNA + H+ | cytosol | - | FisN_2Hh368 and FisN_2Lh368 | -
processive 1,2-diacylglycerol beta-glucosyltransferase | UDP-α-D-glucose + a 1,2-diacyl-3-O-[β-D-glucopyranosyl-(1->6)-O-β-D-glucopyranosyl]-sn-glycerol => a 1,2-diacyl-3-O-[β-D-glucopyranosyl-(1->6)-O-β-D-glucopyranosyl-(1->6)-β-D-glucopyranosyl]-sn-glycerol + UDP + H+ | cytosol | - | FisN_18Hu277 | -
RXN-15140 | 2'-deoxyadenosine + 2 hydroxyl radical => 2-oxo-2'-deoxyadenosine + H2O | cytosol | - | - | -
ubiquitin-conjugating enzyme E2 W | an [E1 ubiquitin-activating enzyme]-S-ubiquitinyl-L-cysteine + an N-terminal amino acyl-[protein] => an N-terminal-monoubiquitinyl-[protein] + an [E1 ubiquitin-activating enzyme]-L-cysteine + H+ | cytosol | - | FisN_31Lh074 and FisN_31Hh074 | -
RXN-15703 | pseudouridine 5'-phosphate + H2O => pseudouridine + phosphate | cytosol | - | (FisN_24Lh126 and FisN_22Hh185 and FisN_22Lh185 and FisN_24Hh126) or (FisN_24Hh113 and FisN_24Lh113) | -
RXN-15842 | S-adenosyl-L-methionine + a guanine1575 in 18S tRNA => S-adenosyl-L-homocysteine + an N7-methylguanine1575 in 18S rRNA | cytosol | - | (FisN_4Hh291 and FisN_4Lh291) or (FisN_17Hh053 and FisN_17Lh053) | -
nucleolar protein 4 | S-adenosyl-L-methionine + a cytosine2870 in 25S rRNA => S-adenosyl-L-homocysteine + a 5-methylcytosine2870 in 25S rRNA + H+ | cytosol | - | (FisN_1Hh136 and FisN_1Lh136) or (FisN_30Lh078 and FisN_30Hh078) or (FisN_28Lu116 and FisN_12Lu077) or (FisN_12Hh166) or (FisN_12Lh166) or (FisN_8Hh276) or (FisN_8Lh276) | -
25S rRNA (cytosine2278-C5)-methyltransferase | S-adenosyl-L-methionine + a cytosine2278 in 25S rRNA => S-adenosyl-L-homocysteine + a 5-methylcytosine2278 in 25S rRNA + H+ | cytosol | - | FisN_19Hh296 and FisN_19Lh296 | -
16S rRNA (uracil1498-N3)-methyltransferase | S-adenosyl-L-methionine + a uracil2634 in 25S rRNA => S-adenosyl-L-homocysteine + an N3-methyluracil2634 in 25S rRNA + H+ | cytosol | - | (FisN_6Lh220 and FisN_6Hh220) or (FisN_25Hh075 and FisN_25Lh075) | -
3-hydroxy acid dehydrogenase / malonic semialdehyde reductase | L-allo-threonine + NADP+ => aminoacetone + CO2 + NADPH | cytosol | - | FisN_28Hh015 | -
rxn04645 | 3-oxo-L-alanine + H+ => 2-aminoacetaldehyde + CO2 | cytosol | - | - | -
1,2-diacylglycerol 3-beta-galactosyltransferase | UDP-α-D-galactose + 1-oleoyl-2-palmitoyl-sn-glycerol <=> 1-18:1-2-16:0-monogalactosyldiacylglycerol + UDP + H+ | cytosol | - | (FisN_20Lh120 and FisN_20Hh120) or (FisN_2Hh513 and FisN_2Lh513) or (FisN_8Hu390) | -
RXN-1603 | a 2-acylglycerol => a 1-monoglyceride | cytosol | - | - | -
phosphatidate phosphatase LPIN | 1-stearoyl-2-palmitoyl-sn-glycerol 3-phosphate + H2O <=> 1-stearoyl-2-palmitoyl-sn-glycerol + phosphate | cytosol | - | (FisN_1Lh359 and FisN_1Hh359) or (FisN_19Hh096 and FisN_19Lh096) or (FisN_24Lu057 and FisN_4Lu598) or (FisN_31Lh025 and FisN_31Hh025) | -
RXN-16053 | a [glycerolipid]-palmitate + dioxygen + 2 a reduced ferredoxin [iron-sulfur] cluster + 2 H+ => a [glycerolipid]-(3E)-hexadec-3-enoate + 2 H2O + 2 an oxidized ferredoxin [iron-sulfur] cluster | cytosol | - | FisN_7Lh336 and FisN_7Hh336 | -
lysophospholipase II | a 1-lysophosphatidylcholine + H2O => a carboxylate + sn-glycero-3-phosphocholine + H+ | cytosol | - | (FisN_6Lh243 and FisN_6Hh243) or (FisN_21Hh150 and FisN_21Lh150) or (FisN_26Hh016 and FisN_26Lh016) or (FisN_4Lh504 and FisN_4Hh504 and FisN_30Hh004 and FisN_30Lh004) or (FisN_30Hh004 and FisN_30Lh004) or (FisN_4Lh504 and FisN_4Hh504) or (FisN_22Hu251) | -
sulfatase modifying factor 1 | a [sulfatase]-L-cysteine + dioxygen + 2 a thiol => a [sulfatase]-3-oxo-L-alanine + hydrogen sulfide + H2O + a disulfide | cytosol | - | FisN_15Lh008 and FisN_15Hh008 | -
phosphatidylinositol phospholipase C, delta | a 1-phosphatidyl-1D-myo-inositol + H2O => a 1,2-diacyl-sn-glycerol + 1D-myo-inositol 1-monophosphate + H+ | cytosol | - | (FisN_4Hh561 and FisN_4Lh561) or (FisN_1Lh059 and FisN_1Hh059) or (FisN_3Lh483 and FisN_3Hh483 and FisN_15Lh267 and FisN_15Hh267) | -
mitogen-activated protein kinase kinase 1 | ATP + a [mitogen-activated protein kinase]-L-tyrosine <=> a [mitogen-activated protein kinase] L-tyrosine phosphate + ADP + H+ | cytosol | - | (FisN_21Hh261 and FisN_21Lh261) or (FisN_21Lh156 and FisN_21Hh156) or (FisN_10Lh134 and FisN_10Hh134) or (FisN_4Lh063 and FisN_4Hh063) | -
RXN-16322 | 3-aci-nitropropanoate + dioxygen => 3-oxopropanoate + nitrite + Unspecified__45__Degradation__45__Products_c | cytosol | - | (FisN_1Hh399 and FisN_1Lh399) or (FisN_6Lu142) | -
RXN-16474 | biocytin + H2O => biotin + L-lysine | cytosol | - | FisN_9Lh093 and FisN_9Hh093 | -
acetyl-phosphate:L-lysine 6-N-acetyltransferase | L-lysine + acetyl phosphate => phosphate + H+ + N6-acetyl-L-lysine | cytosol | - | (FisN_6Hh235 and FisN_6Lh235) or (FisN_6Lh422 and FisN_6Hh422) or (FisN_31Hh051 and FisN_31Lh051) | -
tRNA(Ile)-lysidine synthase | a cytidine34 in tRNAIle2 + L-lysine + ATP => a lysidine34 in tRNAIle2 + AMP + diphosphate + 2 H+ | cytosol | - | (FisN_2Hh174 and FisN_2Lh174) or (FisN_32Lh019 and FisN_32Hh019) | -
RXN-16759 | an apo-[LYS2 L-2-aminoadipyl-carrier-protein] + coenzyme A => adenosine 3',5'-bisphosphate + a holo-[LYS2 L-2-aminoadipyl-carrier-protein] + H+ | cytosol | - | (FisN_4Hu341) or (FisN_41Hu010) or (FisN_9Lh064 and FisN_9Hh064) | -
dolichyl-diphosphooligosaccharide--protein glycosyltransferase | dolichyl diphosphooligosaccharide + a [protein]-L-asparagine <=> a dolichyl diphosphate + a [protein]-L-asparagine-[oligosaccharide] + H+ | cytosol | - | (FisN_21Hh191 and FisN_21Lh191) or (FisN_14Lh033 and FisN_14Hh033) or (FisN_23Hh110 and FisN_23Lh110) or (FisN_17Lh286 and FisN_17Lu271 and FisN_17Lh247 and FisN_17Hh247 and FisN_17Hh286) or (FisN_17Lh247 and FisN_17Hh247) or (FisN_8Lh222 and FisN_8Hh222) or (FisN_17Lu271) or (FisN_17Lh247 and FisN_17Hh247 and FisN_17Lh286 and FisN_17Hh286) | -
dolichyldiphosphatase | a dolichyl diphosphate + H2O <=> a dolichyl phosphate + H+ + phosphate | cytosol | - | (FisN_20Hh035 and FisN_20Lh035) or (FisN_31Lh025 and FisN_31Hh025) | -
RXN-16765 | NADPH => 1,2-dihydro-β-NADP | cytosol | - | - | -
sterol 3beta-glucosyltransferase | UDP-α-D-glucose + ergosterol => H+ + ergosterol 3-O-β-D-glucoside + UDP | cytosol | - | FisN_16Lh270 and FisN_16Hh270 | -
RXN-17127 | a [lipoyl-carrier protein]-L-lysine + (R)-lipoate + ATP => a [lipoyl-carrier protein]-N6-[(R)-lipoyl]-L-lysine + AMP + diphosphate + H+ | cytosol | - | (FisN_11Hh306 and FisN_11Lh306) or (FisN_11Lh230 and FisN_11Hh230) or (FisN_1Lh438 and FisN_1Hh438) or (FisN_4Hh472 and FisN_4Lh472) or (FisN_12Hh234 and FisN_12Lh234) | -
phosphohistidine phosphatase | a [protein]-Nπ-phospho-L-histidine + H2O => a [protein]-L-histidine + phosphate | cytosol | - | (FisN_11Lh184 and FisN_11Hh184) or (FisN_15Hh357) | -
S-adenosyl methionine:protein-histidine N-methyltransferase | S-adenosyl-L-methionine + a [protein]-L-histidine => S-adenosyl-L-homocysteine + a [protein] Nτ-methyl-histidine + H+ | cytosol | - | FisN_16Hh227 and FisN_16Lh227 | -
osomolarity two-component system, sensor histidine kinase SLN1 | ATP + a [protein]-L-histidine => ADP + H+ + a [protein]-N-phospho-L-histidine | cytosol | - | (FisN_30Lh123 and FisN_30Hh123 and FisN_30Hh122 and FisN_30Lh122) or (FisN_8Lh412 and FisN_13Lu116 and FisN_8Hh412 and FisN_4Lu606) or (FisN_20Hu108 and FisN_13Hu115 and FisN_2Hu040 and FisN_10Lh014 and FisN_10Hh014) or (FisN_1Lu180 and FisN_1Lh181 and FisN_1Hu179 and FisN_1Hu177 and FisN_1Hu178 and FisN_1Hh181) or (FisN_15Lh315 and FisN_15Hh315) or (FisN_7Lh148 and FisN_7Hh148) or (FisN_17Hh030 and FisN_17Lh030 and FisN_26Hh031 and FisN_26Lh031) or (FisN_6Lh213 and FisN_6Hh213) or (FisN_5Lh181 and FisN_5Hh181) or (FisN_15Hh122 and FisN_15Lh122) or (FisN_8Lh153) or (FisN_40Lh019) or (FisN_8Hh153) or (FisN_40Hh019) or (FisN_19Lh094) or (FisN_25Hh056) or (FisN_12Lh048) or (FisN_19Hh094) | -
phosphohistidine phosphatase | a [protein]-N-phospho-L-histidine + H2O => a [protein]-L-histidine + phosphate | cytosol | - | (FisN_11Lh184 and FisN_11Hh184) or (FisN_15Hh357) | -
phosphohistidine phosphatase | a [protein]-Nτ-phospho-L-histidine + H2O => a [protein]-L-histidine + phosphate | cytosol | - | (FisN_11Lh184 and FisN_11Hh184) or (FisN_15Hh357) | -
geranylgeranyl diphosphate/geranylgeranyl-bacteriochlorophyllide a reductase | geranylgeranyl bacteriochlorophyllide a + 3 NADPH + 3 H+ => bacteriochlorophyll a + 3 NADP+ | cytosol | - | FisN_3Lh523 and FisN_3Hh523 | -
geranylgeranyl diphosphate/geranylgeranyl-bacteriochlorophyllide a reductase | geranylgeranyl bacteriopheophytin + 3 NADPH + 3 H+ => bacteriopheophytin a + 3 NADP+ | cytosol | - | FisN_3Lh523 and FisN_3Hh523 | -
geranylgeranyl diphosphate/geranylgeranyl-bacteriochlorophyllide a reductase | geranylgeranyl chlorophyll a + 3 NADPH + 3 H+ => chlorophyll a + 3 NADP+ | cytosol | - | FisN_3Lh523 and FisN_3Hh523 | -
geranylgeranyl diphosphate/geranylgeranyl-bacteriochlorophyllide a reductase | geranylgeranyl bacteriochlorophyllide b + 3 NADPH + 3 H+ => bacteriochlorophyll b + 3 NADP+ | cytosol | - | FisN_3Lh523 and FisN_3Hh523 | -
RXN-17511 | glyoxal + dioxygen + H2O => glyoxylate + hydrogen peroxide + H+ | cytosol | - | (FisN_7Hh404 and FisN_2Hh055 and FisN_7Lh404 and FisN_2Lh055 and FisN_4Lh319 and FisN_4Hh319) or (FisN_11Hh312 and FisN_29Lh022 and FisN_11Lh308 and FisN_11Lh312 and FisN_29Hh023 and FisN_11Hu316 and FisN_29Hh022 and FisN_11Lh315 and FisN_29Lh023 and FisN_11Hh315 and FisN_11Hh317 and FisN_11Hh309 and FisN_11Lh317 and FisN_11Lh311 and FisN_11Hh308 and FisN_11Hh311 and FisN_11Lh309) | -
protein farnesyltransferase/ geranylgeranyltransferase type-1 subunit alpha | a protein that ends with a CaaX sequence + (2E,6E)-farnesyl diphosphate => diphosphate + a farnesylated protein that ends with a CaaX sequence | cytosol | - | (FisN_22Hu160) or (FisN_1Lh033 and FisN_1Hh033) or (FisN_12Hh026 and FisN_12Lh026) | -
STE24 endopeptidase | a farnesylated protein that ends with a CaaX sequence + H2O => a [protein] C-terminal S-farnesyl-L-cysteine + a tripeptide | cytosol | - | FisN_5Lh055 and FisN_5Hh055 | -
protein-S-isoprenylcysteine O-methyltransferase | S-adenosyl-L-methionine + a [protein] C-terminal S-farnesyl-L-cysteine => a [protein] C-terminal S-farnesyl-L-cysteine methyl ester + S-adenosyl-L-homocysteine | cytosol | - | FisN_23Lh066 and FisN_23Hh066 | -
RXN-17607 | 2-hydroxy-2-methylpropanenitrile + 2 H2O <=> 2-hydroxy-2-methylpropanoate + ammonium | cytosol | - | (FisN_2Lh187 and FisN_2Hh187) or (FisN_8Lh208 and FisN_8Hh208) | -
RXN-17608 | 2-hydroxyisobutyramide + H2O => 2-hydroxy-2-methylpropanoate + ammonium | cytosol | - | (FisN_10Hh244 and FisN_10Lh244) or (FisN_12Lu181) or (FisN_6Hh421 and FisN_6Lh421) or (FisN_7Hh061 and FisN_7Lh061) | -
soluble epoxide hydrolase / lipid-phosphate phosphatase | 1,2-epoxypropane + H2O => propane-1,2-diol | cytosol | - | FisN_8Hh391 | -
RXN-17627 | hydroxyacetone + dioxygen + a reduced [NADPH-hemoprotein reductase] => methylglyoxal + 2 H2O + an oxidized [NADPH-hemoprotein reductase] | cytosol | - | (FisN_16Hh217 and FisN_16Lh217) or (FisN_1Lh134 and FisN_1Hh134) or (FisN_17Hh280 and FisN_17Lh280) | -
glyoxalase III | methylglyoxal + H2O => (R)-lactate + H+ | cytosol | - | (FisN_1Hh130 and FisN_1Lh130) or (FisN_5Hh144 and FisN_5Lh142 and FisN_5Hh142 and FisN_5Lh144) or (FisN_4Hh528 and FisN_4Lh528) or (FisN_UnNu044 and FisN_UnNu053 and FisN_14Hu035) | -
RXN-17510 | methylglyoxal + dioxygen + H2O => pyruvate + hydrogen peroxide + H+ | cytosol | - | (FisN_11Hh312 and FisN_29Lh022 and FisN_11Lh308 and FisN_11Lh312 and FisN_29Hh023 and FisN_11Hu316 and FisN_29Hh022 and FisN_11Lh315 and FisN_29Lh023 and FisN_11Hh315 and FisN_11Hh317 and FisN_11Hh309 and FisN_11Lh317 and FisN_11Lh311 and FisN_11Hh308 and FisN_11Hh311 and FisN_11Lh309) or (FisN_7Hh404 and FisN_2Hh055 and FisN_7Lh404 and FisN_2Lh055 and FisN_4Lh319 and FisN_4Hh319) | -
RXN-17631 | methylglyoxal + a [protein]-L-lysine => an N6-(1-hydroxy-2-oxopropyl)-[protein]-L-lysine + H+ | cytosol | - | - | -
RXN-17632 | an N6-(1-hydroxy-2-oxopropyl)-[protein]-L-lysine + H2O => a [protein]-L-lysine + (R)-lactate | cytosol | - | (FisN_1Hh130 and FisN_1Lh130) or (FisN_2HuN24) | -
RXN-19355 | an [E2 ubiquitin-conjugating enzyme]-S-ubiquitinyl-L-cysteine + a [protein]-L-lysine => an [E2 ubiquitin-conjugating enzyme]-L-cysteine + a [protein]-N6-monoubiquitinyl-L-lysine + H+ | cytosol | - | (FisN_20Lh034 and FisN_20Hh034) or (FisN_4Hh032 and FisN_4Lh032) or (FisN_22Hh256 and FisN_22Lh256) or (FisN_3Hh372 and FisN_3Lh372) or (FisN_5Lh360 and FisN_5Hh360 and FisN_5Lh358 and FisN_5Hh358 and FisN_5Lh359 and FisN_5Hh359) or (FisN_12Lh024 and FisN_12Hh024) or (FisN_5Hh245 and FisN_5Lh245 and FisN_6Hh434 and FisN_6Lh434) | -
ubiquitin carboxyl-terminal hydrolase 7 | a [protein]-N6-monoubiquitinyl-L-lysine + H2O => a [protein]-L-lysine + a [ubiquitin] C-terminal glycine | cytosol | - | (FisN_18Lh034 and FisN_18Hh034) or (FisN_9Lh118 and FisN_9Hh118) or (FisN_5Hu497) or (FisN_25Hh153 and FisN_25Lh153) or (FisN_4Hh334 and FisN_4Lh334) or (FisN_5Hh312 and FisN_5Lh312) or (FisN_8Hh159 and FisN_8Lh159) or (FisN_19Lh120 and FisN_19Hh120) or (FisN_4Hu204) or (FisN_11Hh243 and FisN_11Lh243) or (FisN_9Lh062 and FisN_9Hh062) or (FisN_3Hh538 and FisN_3Lh538) or (FisN_1Lh326 and FisN_1Hh326) or (FisN_5Lu322) or (FisN_8Lh025 and FisN_8Hh025) or (FisN_5Lh028 and FisN_5Hh028) or (FisN_28Hh043 and FisN_28Lh043) or (FisN_9Lh209 and FisN_9Hh209) or (FisN_3Lh140 and FisN_3Hh140) or (FisN_8Lh304 and FisN_8Hh304) or (FisN_4Hh285 and FisN_4Lh285) or (FisN_5Hh250 and FisN_5Lh250) or (FisN_10Lh282 and FisN_10Hh282) or (FisN_1Lh460 and FisN_1Hh460) or (FisN_10Lh194 and FisN_10Hh194) or (FisN_6Hu009) or (FisN_11Hh223 and FisN_11Lh223) or (FisN_4Hh483 and FisN_4Lh483) or (FisN_12Lh305 and FisN_12Hh305) or (FisN_12Lh028 and FisN_12Hh028) or (FisN_27Hh095 and FisN_27Lh095) or (FisN_9Lh055 and FisN_9Hh055) or (FisN_3Lh321 and FisN_3Hh321) or (FisN_7Hu063 and FisN_7Lh003 and FisN_7Hh003 and FisN_UnNu031 and FisN_30Lu135 and FisN_7Lu064) or (FisN_UnNu027 and FisN_30Lu132) or (FisN_1Hu446) or (FisN_5Hh496 and FisN_5Lh496) or (FisN_3Hh503 and FisN_3Lh503) or (FisN_20Lh124 and FisN_20Hh124) or (FisN_21Hh105 and FisN_21Lh105) or (FisN_9Hh381 and FisN_9Lh381) or (FisN_32Lh060 and FisN_32Hh060) or (FisN_3Lh294 and FisN_3Hh294) or (FisN_5Lh396 and FisN_5Hh396) or (FisN_5Lh015 and FisN_5Hh015) or (FisN_1Lh465 and FisN_1Hh465) or (FisN_14Lh202 and FisN_14Hu062 and FisN_14Hu040 and FisN_14Lh044 and FisN_14Hu063 and FisN_14Lh047 and FisN_14Hu048 and FisN_14Lh046 and FisN_14Lh051 and FisN_14Hu057 and FisN_14Hh045 and FisN_14Hu043 and FisN_14Hh065 and FisN_14Hh047 and FisN_UnNu008 and FisN_14Hu060 and FisN_14Hu061 and FisN_14Hu041 and FisN_14Hh044 and FisN_14Hu056 and FisN_14Hh202 and FisN_14Hh046 and FisN_14Hh051 and FisN_14Hu066 and FisN_14Hu037 and FisN_14Hu054 and FisN_14Lh049 and FisN_14Hu050 and FisN_14Lh045 and FisN_14Lh052 and FisN_14Hu055 and FisN_14Hh052 and FisN_14Lh065 and FisN_14Hh049 and FisN_14Hu042) or (FisN_17Lh241 and FisN_17Hh241) or (FisN_19Hh096 and FisN_19Lh096) or (FisN_2Hh464) or (FisN_2Lh464) | -
RXN-17630 | H2O + an Nω-(1-hydroxy-2-oxopropyl)-[protein]-L-arginine => a [protein]-L-arginine + (R)-lactate + H+ | cytosol | - | (FisN_1Hh130 and FisN_1Lh130) or (FisN_2HuN24) | -
mono-ADP-ribosyltransferase sirtuin 6 | a [protein]-L-arginine + NAD+ => a protein-Nω-(ADP-D-ribosyl)-L-arginine + nicotinamide + H+ | cytosol | - | FisN_6Hh354 and FisN_6Lh354 | -
poly [ADP-ribose] polymerase 10/14/15 | an ADP-D-ribosyl acceptor + NAD+ <=> an ADP-D-ribosyl acceptor + nicotinamide + H+ | cytosol | - | (FisN_9Lh093 and FisN_9Hh093) or (FisN_5Hh250 and FisN_5Lh250) or (FisN_2Lh569 and FisN_2Hh569 and FisN_2Lu567) or (FisN_6Hh354 and FisN_6Lh354) or (FisN_4Lh120 and FisN_4Hh120) or (FisN_12Lh022) or (FisN_3Hh170 and FisN_3Lh170) or (FisN_10Hh090 and FisN_10Lh090) or (FisN_7Lh119 and FisN_7Hh119) or (FisN_4Hh126) | -
S-Adenosyl-L-methionine:nicotinamide N-methyltransferase | S-adenosyl-L-methionine + nicotinamide => S-adenosyl-L-homocysteine + 1-methylnicotinamide | cytosol | - | (FisN_18Hh211 and FisN_18Lh211) or (FisN_19Hh323 and FisN_19Lh323) or (FisN_16Hh227 and FisN_16Lh227) or (FisN_22Hh052 and FisN_22Lh052) or (FisN_22Lh033 and FisN_22Hh033) or (FisN_21Lh082 and FisN_21Hh082) or (FisN_14Hh010 and FisN_14Lh010) | -
RXN-16890 | S-adenosyl-L-methionine + a [protein]-L-arginine => S-adenosyl-L-homocysteine + [protein]-N5-methyl-L-arginine + H+ | cytosol | - | FisN_14Lh166 and FisN_14Hh166 | -
type II protein arginine methyltransferase | 2 S-adenosyl-L-methionine + a [protein]-L-arginine => 2 S-adenosyl-L-homocysteine + a [protein]-Nω,N'ω-dimethyl-L-arginine + 2 H+ | cytosol | - | (FisN_23Hh121 and FisN_23Lh121) or (FisN_22Hh262 and FisN_22Lh262) or (FisN_18Hu311) or (FisN_12Lh217 and FisN_12Hh217) or (FisN_31Lh025 and FisN_31Hh025) or (FisN_16Lh136 and FisN_16Hh136) or (FisN_3Lh338 and FisN_3Hh338) | -
type I protein arginine methyltransferase | 2 S-adenosyl-L-methionine + a [protein]-L-arginine => 2 S-adenosyl-L-homocysteine + a [protein]-Nω,Nω-dimethyl-L-arginine + 2 H+ | cytosol | - | (FisN_23Hh121 and FisN_23Lh121) or (FisN_3Hh200 and FisN_3Lh200) or (FisN_22Hh262 and FisN_22Lh262) or (FisN_19Lh022 and FisN_19Hh022) or (FisN_31Lh025 and FisN_31Hh025) | -
RXN-17644 | cholest-4-en-3-one + 6 a reduced ferredoxin [iron-sulfur] cluster + 5 H+ + 3 dioxygen => (25S)-3-oxocholest-4-en-26-oate + 6 an oxidized ferredoxin [iron-sulfur] cluster + 4 H2O | cytosol | - | FisN_4Hh549 and FisN_4Lh549 | -
RXN-17678 | a (2R,3R)-dihydroflavonol + NADPH + H+ => a (2R,3S,4S)-leucoanthocyanidin + NADP+ | cytosol | - | FisN_16Hh182 and FisN_4Hh218 and FisN_16Lh182 and FisN_4Lh218 | -
sodium transport out via ABC system | ATP [cytosol] + H2O [cytosol] + Na+ [cytosol] => ADP [cytosol] + phosphate [cytosol] + Na+ [extracellular] + H+ [cytosol] | several | - | FisN_19Hh026 and FisN_19Lh026 | -
RXN-17754 | melibionate + H2O => α-D-galactopyranose + D-gluconate | cytosol | - | FisN_16Lh109 and FisN_16Hh109 | -
leucyl/phenylalanyl-tRNA---protein transferase | an L-phenylalanyl-[tRNAPhe] + an N-terminal L-lysyl-[protein] => L-phenylalanyl-L-lysyl-[protein] + a tRNAPhe + H+ | cytosol | - | FisN_11Hh102 and FisN_11Lh102 | -
RXN-17966 | (R)-mandelonitrile + dioxygen => benzoyl cyanide + hydrogen peroxide | cytosol | - | FisN_9Hh057 and FisN_3Hu590 and FisN_9Lh057 | -
RXN-18031 | carbonic acid <=> hydrogencarbonate + H+ | cytosol | - | - | -
carbamate kinase | ammonium + hydrogencarbonate + ATP <=> carbamoyl phosphate + ADP + H2O + H+ | cytosol | - | (FisN_2Hh172 and FisN_2Lh172) or (FisN_21Lh148 and FisN_21Hh148) | -
RXN-17753 | carbamoyl phosphate => cyanate + phosphate + H+ | cytosol | - | - | -
cyanate lyase | cyanate + hydrogencarbonate + 3 H+ => ammonium + 2 CO2 | cytosol | - | FisN_21Lh214 and FisN_21Hh214 | -
RXN-18032 | hydrogencarbonate <=> carbonate + H+ | cytosol | - | - | -
carbamoyl-phosphate synthase | 2 ATP + hydrogencarbonate + ammonia => 2 ADP + phosphate + carbamoyl phosphate + H+ | cytosol | - | (FisN_17Lh107 and FisN_17Hh107) or (FisN_14Hh124 and FisN_14Lh124) or (FisN_5Hh095 and FisN_5Lh095) | -
RXN-18211 | 3-ethyl-2-oxosuccinate + H+ => 2-oxovalerate + CO2 | cytosol | - | - | -
kynurenine---oxoglutarate transaminase / cysteine-S-conjugate beta-lyase / glutamine---phenylpyruvate transaminase | L-djenkolate + H2O => S-(sulfanylmethyl)-L-cysteine + pyruvate + ammonium | cytosol | - | (FisN_1Lh722 and FisN_1Hh722) or (FisN_4Lh142 and FisN_16Hh257 and FisN_16Lh257 and FisN_4Hh142) or (FisN_34Lh035 and FisN_34Hh035) or (FisN_16Hh257 and FisN_16Lh257) | -
RXN-18229 | 3-phenylpropionitrile + 2 H2O => 3-phenylpropanoate + ammonium | cytosol | - | (FisN_2Lh187 and FisN_2Hh187) or (FisN_8Lh208 and FisN_8Hh208) | -
1,4-alpha-D-glucan glucanohydrolase | a long-linear α-D-glucan + H2O => a linear malto-oligosaccharide | cytosol | - | FisN_8Lu339 | -
glycoprotein-N-acetylgalactosamine 3-beta-galactosyltransferase | UDP-α-D-galactose + an N-acetyl-α-D-galactosaminide => a type 3 histo-blood group antigen precursor disaccharide + UDP + H+ | cytosol | - | (FisN_4Lh193 and FisN_4Hh193) or (FisN_1Hh474 and FisN_1Lh474) | -
CMP-N-acetylneuraminate:glycano-1,3-(N-acetyl-alpha-D-galactosaminyl)-glycoprotein alpha-2,6-N-acetylneuraminyltransferase | CMP-N-acetyl-β-neuraminate + a type 3 histo-blood group antigen precursor disaccharide => an N-acetyl-α-neuraminyl-(2->3)-β-D-galactosyl-(1->3)-N-acetyl-α-D-galactosaminyl-R + CMP + H+ | cytosol | - | FisN_2Lh205 and FisN_2Hh205 | -
dihydrofolate reductase / thymidylate synthase | a folate + NADPH + H+ => a 7,8-dihydrofolate + NADP+ | cytosol | - | (FisN_6Hh223 and FisN_6Lh223) or (FisN_35Hh009 and FisN_35Lh009) or (FisN_4Hu045) or (FisN_12Hh144 and FisN_12Lh144) or (FisN_7Hh053 and FisN_7Lh053) | -
RXN-18364 | (2Z,4Z)-2-chloro-3-hydroxyhexa-2,4-dienedioate <=> 5-chloromaleylacetate | cytosol | - | - | -
carnitine O-acetyltransferase | propanoyl-CoA + L-carnitine => O-propanoyl-L-carnitine + coenzyme A | cytosol | - | (FisN_36Hh036 and FisN_36Lh036) or (FisN_7Hh265 and FisN_7Lh265) | -
carnitine O-acetyltransferase | butanoyl-CoA + L-carnitine => O-butanoyl-L-carnitine + coenzyme A | cytosol | - | (FisN_7Hh265 and FisN_7Lh265) or (FisN_36Hh036 and FisN_36Lh036) | -
RXN-18370 | myristoyl-CoA + L-carnitine <=> O-myristoyl-L-carnitine + coenzyme A | cytosol | - | FisN_3Lh183 and FisN_3Hh183 | -
RXN-18371 | decanoyl-CoA + L-carnitine <=> O-decanoyl-L-carnitine + coenzyme A | cytosol | - | FisN_3Lh183 and FisN_3Hh183 | -
RXN-18372 | stearoyl-CoA + L-carnitine <=> O-stearoyl-L-carnitine + coenzyme A | cytosol | - | FisN_3Lh183 and FisN_3Hh183 | -
RXN-18373 | lauroyl-CoA + L-carnitine <=> O-lauroyl-L-carnitine + coenzyme A | cytosol | - | FisN_3Lh183 and FisN_3Hh183 | -
RXN-18435 | a 7,8-dihydro-8-oxoguanine in DNA + H2O => 7,8-dihydro-8-oxoguanine + a 5'-phospho-[DNA] + a [DNA]-nucleotide-3'-phosphate + 4-oxo-2-pentenal + 2 H+ | cytosol | - | (FisN_22Lh136 and FisN_22Hh136) or (FisN_11Hh300 and FisN_11Lh300) or (FisN_4Hu563) | -
RXN-18484 | (+)-7-epi-jasmonoyl-L-isoleucine + H2O => L-isoleucine + (+)-7-epi-jasmonate | cytosol | - | FisN_16Hh224 and FisN_16Lh224 | -
RXN-18493 | a jasmonoyl-L-amino acid + H2O => a jasmonate + an L-amino acid | cytosol | - | FisN_16Hh224 and FisN_16Lh224 | -
riboflavin kinase | roseoflavin + ATP => roseoflavin 5'-phosphate + ADP + H+ | cytosol | - | (FisN_16Lh282 and FisN_16Hh282) or (FisN_24Lh126 and FisN_22Hh185 and FisN_22Lh185 and FisN_24Hh126) or (FisN_1Lh600 and FisN_16Lh282 and FisN_1Hh600 and FisN_16Hh282) or (FisN_1Lh600 and FisN_1Hh600) | -
FAD synthetase | roseoflavin 5'-phosphate + ATP + H+ => roseoflavin adenine dinucleotide + diphosphate | cytosol | - | (FisN_24Lh174 and FisN_24Hh174) or (FisN_1Lh600 and FisN_1Hh600) or (FisN_1Lh600 and FisN_16Lh282 and FisN_1Hh600 and FisN_16Hh282) or (FisN_16Lh282 and FisN_16Hh282) or (FisN_24Lh126 and FisN_22Hh185 and FisN_22Lh185 and FisN_24Hh126) | -
mannosyl-oligosaccharide alpha-1,2-mannosidase | Man8(GlcNAc)2-[protein] (isomer 8A1,2,3B1,3) + 3 H2O => Man5(GlcNAc)2-[protein] (isomer 5A1,2) + 3 β-D-mannopyranose | cytosol | - | (FisN_5Hh192 and FisN_5Lh192) or (FisN_9Lh326 and FisN_9Hh326) or (FisN_4Hh216 and FisN_4Lh216) or (FisN_17Hh069 and FisN_17Lh069) or (FisN_20Lu199) or (FisN_6Hh198 and FisN_6Lh198) or (FisN_4Hh112 and FisN_4Lh112) | -
mannosyl-oligosaccharide alpha-1,2-mannosidase | Man9GlcNAc2-[protein] (isomer 9A1,2,3B1,2,3) + 4 H2O => Man5(GlcNAc)2-[protein] (isomer 5A1,2) + 4 β-D-mannopyranose | cytosol | - | (FisN_5Hh192 and FisN_5Lh192) or (FisN_9Lh326 and FisN_9Hh326) or (FisN_4Hh216 and FisN_4Lh216) or (FisN_17Hh069 and FisN_17Lh069) or (FisN_20Lu199) or (FisN_6Hh198 and FisN_6Lh198) or (FisN_4Hh112 and FisN_4Lh112) | -
peptide-N4-(N-acetyl-beta-glucosaminyl) asparagine amidase | Man9GlcNAc2-[protein] (isomer 9A1,2,3B1,2,3) + H2O => a [protein]-L-aspartate + α-D-Man-(1→2)-α-D-Man-(1→2)-α-D-Man-(1→3)-[α-D-Man-(1→2)-α-D-Man-(1→3)-[α-D-Man-(1→2)-α-D-Man-(1→6)]-α-D-Man-(1→6)]-β-D-Man-(1→4)-β-D-GlcNAc-(1→4)-α-D-glucosaminylamine | cytosol | - | (FisN_28Lh105 and FisN_28Hh105) or (FisN_2Hh549 and FisN_2Lh549) or (FisN_9Hh190 and FisN_9Lh190) or (FisN_10Lh092 and FisN_10Hh092) or (FisN_28Lh105 and FisN_2Hh549 and FisN_2Lh549 and FisN_28Hh105) or (FisN_11Lh277 and FisN_11Hh277) | -
lysosomal alpha-mannosidase | α-D-Man-(1→2)-α-D-Man-(1→2)-α-D-Man-(1→3)-[α-D-Man-(1→2)-α-D-Man-(1→3)-[α-D-Man-(1→2)-α-D-Man-(1→6)]-α-D-Man-(1→6)]-β-D-Man-(1→4)-β-D-GlcNAc-(1→4)-α-D-glucosaminylamine + 8 H2O => β-1,4-D-mannopyranosyl-β-1,4-N-acetyl-D-glucosaminyl-β-1,4-N-acetyl-D-glucosaminylamine + 8 α-D-mannopyranose | cytosol | - | (FisN_10Lh201) or (FisN_10Hh201) | -
alpha-1,6-mannosyltransferase | GDP-α-D-mannose + Man9GlcNAc2-[protein] (isomer 9A1,2,3,4B1,3) => GDP + H+ + a [protein]-L-asparagine-[(mannosyl)10(N-acetylglucosaminyl)2] (isomer 8A1,2,3,4B1,2,4) | cytosol | - | (FisN_19Hh140 and FisN_19Lh140) or (FisN_29Lh048 and FisN_29Hh048) or (FisN_34Hh056 and FisN_18Lh121 and FisN_18Hh121 and FisN_34Lh056) | -
prenylcysteine oxidase / farnesylcysteine lyase | an S-prenyl-L-cysteine + dioxygen + H2O => a polyprenal + hydrogen peroxide + L-cysteine | cytosol | - | FisN_12Lh294 and FisN_12Hh294 | -
RXN-18933 | benzo[a]pyrene-4,5-oxide + H2O => (4R,5R)-benzo[a]pyrene-trans-4,5-dihydrodiol | cytosol | - | FisN_4Hh056 and FisN_4Lh056 | -
RXN-18934 | H2O + styrene oxide => (1S)-1-phenylethane-1,2-diol | cytosol | - | FisN_4Hh056 and FisN_4Lh056 | -
RXN-18935 | 2-arachidonoylglycerol + H2O => glycerol + arachidonate + H+ | cytosol | - | (FisN_5Lh338 and FisN_31Lh076 and FisN_5Hh338 and FisN_31Hh076) or (FisN_20Hh085 and FisN_20Lh085) or (FisN_25Hh022 and FisN_25Lh022) or (FisN_3Lh347 and FisN_3Hh347) or (FisN_30Hh066 and FisN_30Lh066) or (FisN_7Lh082 and FisN_16Hh096 and FisN_16Lh096 and FisN_7Hh082) or (FisN_4Hh373 and FisN_4Lh373) or (FisN_31Lh076 and FisN_31Hh076) | -
RXN-18936 | AZD1979 + H2O => M1 | cytosol | - | FisN_4Hh056 and FisN_4Lh056 | -
RXN-18998 | L-glutamine + ATP + H2O => N5-phospho-L-glutamine + AMP + phosphate + 2 H+ | cytosol | - | FisN_17Hh274 and FisN_17Lh274 | -
RXN-19239 | a thymine-thymine (6-4) photoproduct in DNA + hν => two adjacent thymidines in DNA | cytosol | - | FisN_12Lh323 and FisN_12Hh323 | -
RXN-19240 | a thymine-cytidine (6-4) photoproduct in DNA + hν => adjacent thymidine-2'-deoxycytidine in DNA | cytosol | - | FisN_12Lh323 and FisN_12Hh323 | -
RXN-19241 | a cytosine-cytosine (6-4) photoproduct in DNA + hν => two adjacent 2'-deoxycytidines in DNA | cytosol | - | FisN_12Lh323 and FisN_12Hh323 | -
lysophospholipase II | a 1-lysophosphatidylethanolamine + H2O => a carboxylate + sn-glycero-3-phosphoethanolamine + H+ | cytosol | - | (FisN_30Hh004 and FisN_30Lh004) or (FisN_4Lh504 and FisN_4Hh504) or (FisN_6Lh243 and FisN_6Hh243) or (FisN_21Hh150 and FisN_21Lh150) or (FisN_26Hh016 and FisN_26Lh016) or (FisN_4Lh504 and FisN_4Hh504 and FisN_30Hh004 and FisN_30Lh004) or (FisN_22Hu251) | -
lysophospholipase II | a 2-lysophosphatidylethanolamine + H2O => a carboxylate + sn-glycero-3-phosphoethanolamine + H+ | cytosol | - | (FisN_30Hh004 and FisN_30Lh004) or (FisN_4Lh504 and FisN_4Hh504) or (FisN_6Lh243 and FisN_6Hh243) or (FisN_21Hh150 and FisN_21Lh150) or (FisN_26Hh016 and FisN_26Lh016) or (FisN_4Lh504 and FisN_4Hh504 and FisN_30Hh004 and FisN_30Lh004) or (FisN_22Hu251) | -
RXN-19328 | {[4-({1-[5-(4-methoxyphenyl)-1,3,4-oxadiazole-2-carbonyl]azetidin-3-yl}oxy)phenyl]methyl}(methyl)[(3-methyloxetan-3-yl)methyl]amine + H2O => 2-[({[4-({1-[5-(4-methoxyphenyl)-1,3,4-oxadiazole-2-yl}oxy)phenyl]methyl}(methyl)amino)methyl]-2-methylpropane-1,3-diol | cytosol | - | FisN_4Hh056 and FisN_4Lh056 | -
cob(I)alamin adenosyltransferase | 2 ATP + 2 cob(II)alamin + a [reduced flavoprotein] => 2 adenosylcobalamin + 2 triphosphate + an [oxidized flavoprotein] + 2 H+ | cytosol | - | FisN_18Hh215 and FisN_18Lh215 | -
cob(I)alamin adenosyltransferase | 2 ATP + 2 cob(II)yrinate a,c-diamide + a [reduced flavoprotein] => 2 H+ + 2 adenosyl-cob(III)yrinate a,c-diamide + 2 triphosphate + an [oxidized flavoprotein] | cytosol | - | FisN_18Hh215 and FisN_18Lh215 | -
RXN-19352 | 1-(4-methoxyphenyl)-N-methyl-N-[(3-methyloxetan-3-yl)methyl]methanamine + H2O => 2-{[(4-methoxybenzyl)(methyl)amino]methyl}-2-methylpropane-1,3-diol | cytosol | - | FisN_4Hh056 and FisN_4Lh056 | -
cob(I)alamin adenosyltransferase | 2 ATP + 2 cob(II)alamin-[CblC-CblD complex] + a [reduced flavoprotein] + 2 an apo-["base-off/His-on" B12-enzyme] => 2 a holo-["base-off/His-on" B12-enzyme] + 2 triphosphate + an [oxidized flavoprotein] + 2 a [cyanocobalamin reductase CblC] + 2 a [cobalamin trafficking protein CblD] | cytosol | - | FisN_18Hh215 and FisN_18Lh215 | -
cob(I)alamin adenosyltransferase | 2 ATP + 2 cob(II)alamin-[CblC-CblD complex] + a [reduced flavoprotein] + 2 an apo-methylmalonyl-CoA mutase => 2 triphosphate + 2 adenosylcobalamin-[methylmalonyl-CoA mutase] + an [oxidized flavoprotein] + 2 a [cyanocobalamin reductase CblC] + 2 a [cobalamin trafficking protein CblD] | cytosol | - | FisN_18Hh215 and FisN_18Lh215 | -
RXN-19383 | 2-deoxy-D-ribose 5-phosphate + H2O => 2-deoxy-D-ribose + phosphate | cytosol | - | FisN_16Hh259 and FisN_16Lh259 | -
RXN-19389 | 4-hydroxyamphetamine + dioxygen + 2 L-ascorbate + 2 H+ => 4-hydroxynorephedrine + 2 monodehydroascorbate radical + H2O | cytosol | - | FisN_5Hh331 and FisN_5Lh331 and FisN_9Hh086 and FisN_9Lh086 | -
RXN-19390 | (S)-amphetamine + dioxygen + 2 L-ascorbate + 2 H+ => (1R,2S)-norephedrine + 2 monodehydroascorbate radical + H2O | cytosol | - | FisN_5Hh331 and FisN_5Lh331 and FisN_9Hh086 and FisN_9Lh086 | -
dimethylaniline monooxygenase | amphetamine + dioxygen + NADPH => N-(1-phenylpropan-2-yl)hydroxylamine + H2O + NADP+ | cytosol | - | FisN_22Hh208 and FisN_22Lh208 | -
dimethylaniline monooxygenase | N-(1-phenylpropan-2-yl)hydroxylamine + dioxygen + NADPH + H+ => (E)-N-(1-phenylpropan-2-ylidene)hydroxylamine + 2 H2O + NADP+ | cytosol | - | FisN_22Hh208 and FisN_22Lh208 | -
dimethylaniline monooxygenase | methamphetamine + dioxygen + NADPH => N-methyl-N-[(2S)-1-phenylpropan-2-yl]hydroxylamine + H2O + NADP+ | cytosol | - | FisN_22Hh208 and FisN_22Lh208 | -
dimethylaniline monooxygenase | N-methyl-N-[(2S)-1-phenylpropan-2-yl]hydroxylamine + dioxygen + NADPH + H+ => (Z)-methyl(oxido)(1-phenylpropan-2-ylidene)azanium + 2 H2O + NADP+ | cytosol | - | FisN_22Hh208 and FisN_22Lh208 | -
RXN-19477 | an apo [peptidyl-carrier protein] + coenzyme A => adenosine 3',5'-bisphosphate + a holo [peptidyl-carrier protein] + H+ | cytosol | - | (FisN_4Hu341) or (FisN_41Hu010) or (FisN_9Lh064 and FisN_9Hh064) | -
manganese-dependent ADP-ribose/CDP-alcohol diphosphatase | cyclic ADP-ribose + H2O => 1-(5-phospho-β-D-ribosyl)-AMP + 3 H+ | cytosol | - | FisN_4Hh346 and FisN_4Lh346 | -
kynurenine---oxoglutarate transaminase / cysteine-S-conjugate beta-lyase / glutamine---phenylpyruvate transaminase | felinine + H2O => 3-methyl-3-sulfanylbutan-1-ol + pyruvate + ammonium | cytosol | - | (FisN_1Lh722 and FisN_1Hh722) or (FisN_4Lh142 and FisN_16Hh257 and FisN_16Lh257 and FisN_4Hh142) or (FisN_34Lh035 and FisN_34Hh035) or (FisN_16Hh257 and FisN_16Lh257) | -
kynurenine---oxoglutarate transaminase / cysteine-S-conjugate beta-lyase / glutamine---phenylpyruvate transaminase | S-(1-hydroxyhexan-3-yl)-L-cysteine + H2O => 3-sulfanylhexan-1-ol + pyruvate + ammonium | cytosol | - | (FisN_1Lh722 and FisN_1Hh722) or (FisN_4Lh142 and FisN_16Hh257 and FisN_16Lh257 and FisN_4Hh142) or (FisN_34Lh035 and FisN_34Hh035) or (FisN_16Hh257 and FisN_16Lh257) | -
kynurenine---oxoglutarate transaminase / cysteine-S-conjugate beta-lyase / glutamine---phenylpyruvate transaminase | S-(4-hydroxy-3-methylbutan-2-yl)-L-cysteine + H2O => 2-methyl-3-sulfanylbutan-1-ol + pyruvate + ammonium | cytosol | - | (FisN_1Lh722 and FisN_1Hh722) or (FisN_4Lh142 and FisN_16Hh257 and FisN_16Lh257 and FisN_4Hh142) or (FisN_34Lh035 and FisN_34Hh035) or (FisN_16Hh257 and FisN_16Lh257) | -
kynurenine---oxoglutarate transaminase / cysteine-S-conjugate beta-lyase / glutamine---phenylpyruvate transaminase | S-(5-hydroxypentan-3-yl)-L-cysteine + H2O => 3-sulfanylpentan-1-ol + pyruvate + ammonium | cytosol | - | (FisN_1Lh722 and FisN_1Hh722) or (FisN_34Lh035 and FisN_34Hh035) or (FisN_16Hh257 and FisN_16Lh257) or (FisN_4Lh142 and FisN_16Hh257 and FisN_16Lh257 and FisN_4Hh142) | -
kynurenine---oxoglutarate transaminase / cysteine-S-conjugate beta-lyase / glutamine---phenylpyruvate transaminase | S-(4-hydroxy-2-methylpentan-2-yl)-L-cysteine + H2O => 4-methyl-4-sulfanylpentan-2-ol + ammonium + pyruvate | cytosol | - | (FisN_1Lh722 and FisN_1Hh722) or (FisN_34Lh035 and FisN_34Hh035) or (FisN_4Lh142 and FisN_16Hh257 and FisN_16Lh257 and FisN_4Hh142) or (FisN_16Hh257 and FisN_16Lh257) | -